A KEGG organism pathway
Organism: Dissulfurimicrobium hydrothermale (Prokaryotes > Bacteria > Deltaproteobacteria > Dissulfurimicrobium)
Projected from a reference pathway through KEGG orthologs, so not all of it need apply to this organism.

Reaction sequence 1:
(1) D-Glucose 1-phosphate => dTDP-glucose. dTTP + D-Glucose 1-phosphate <=> Diphosphate + dTDP-glucose (R02328, EC 2.7.7.24). Catalysed by glucose-1-phosphate thymidylyltransferase: rfbA (LGS26_02320).
(2) dTDP-glucose => dTDP-4-oxo-6-deoxy-D-glucose. dTDP-glucose <=> dTDP-4-oxo-6-deoxy-D-glucose + H2O (R06513, EC 4.2.1.46). Catalysed by dTDP-glucose 4,6-dehydratase: rfbB (LGS26_02325).
(3) dTDP-4-oxo-6-deoxy-D-glucose <=> dTDP-4-dehydro-beta-L-rhamnose (R06514, EC 5.1.3.13). Catalysed by dTDP-4-dehydrorhamnose 3,5-epimerase: rfbC (LGS26_04605).
(4) dTDP-4-dehydro-beta-L-rhamnose => dTDP-L-rhamnose. dTDP-L-rhamnose + NADP+ <=> dTDP-4-dehydro-beta-L-rhamnose + NADPH + H+ (R02777, EC 1.1.1.133). Catalysed by dTDP-4-dehydrorhamnose reductase: rfbD (LGS26_04600).

Further reactions:
* D-Glucose 1-phosphate <=> D-Glucose 6-phosphate (R08639, EC 5.4.2.2). Catalysed by phosphoglucomutase: LGS26_06395; phosphomannomutase / phosphoglucomutase: LGS26_00895.
* D-Glucose 6-phosphate <=> 1D-myo-Inositol 3-phosphate (R07324, EC 5.5.1.4). Catalysed by myo-inositol-1-phosphate synthase: LGS26_02460.
* 1D-myo-Inositol 3-phosphate => myo-Inositol. 1D-myo-Inositol 3-phosphate + H2O <=> myo-Inositol + Orthophosphate (R01187, EC 3.1.3.25). Catalysed by myo-inositol-1(or 4)-monophosphatase: LGS26_04475.
* D-Glucose => D-Glucose 6-phosphate. ATP + D-Glucose <=> ADP + D-Glucose 6-phosphate (R00299, EC 2.7.1.2). Catalysed by glucokinase: glk (LGS26_07460).

This pathway is Streptomycin biosynthesis - Dissulfurimicrobium hydrothermale.
KEGG pathway dhr00521
Class: Metabolism > Biosynthesis of other secondary metabolites

Streptomycin is an aminocyclitol-aminoglycoside antibiotic produced by Streptomyces griseus. Streptomycin consists of aminocyclitol (streptidine), 6-deoxyhexose (streptose), and N-methyl-L-glucosamine moieties, which are formed by independent biosynthetic pathways. All of the moieties are derived from D-glucose. The streptidine moiety is synthesized via myo-inositol, which is then oxidized at C-1 and transaminated to give scyllo-inosamine. After phosphorylation, the compound is transamidinated by arginine. The same procedure is repeated at the C-3 position. The streptose moiety is made from D-glucose via a dTDP-glucose pathway. The exact biosynthetic route for the N-methyl-L-glucosamine moiety is unknown, though the biosynthetic gene cluster have been proposed.

Modules complete in this genome:
* dTDP-L-Rha biosynthesis, Glc-1P => dTDP-L-Rha (M00793)
